Organism: Callithrix jacchus

Receptors in cell-cell communication lists:
1. FCGR1A: listed by ConnectomeDB2025; inferred from the human pair; PMID 10421785
2. SDC2: listed by ConnectomeDB2025; inferred from the human pair; PMID 7524669

Ligand: HRG